Scf00146.g10490 targets
Utricularia gibba, PlantRegMap

Method: promoter motif matches that lie in conserved elements or pass the FunTFBS conservation filter

Targets with a functional binding site (FunTFBS) (14):
Scf00019.g2704, Scf00031.g3922, Scf00039.g4578, Scf00055.g5823, Scf00149.g10628, Scf00179.g11647, Scf00215.g12818, Scf00217.g12885, Scf00217.g12886, Scf00231.g13293, Scf00235.g13420, Scf00570.g19590, Scf00686.g20790, Scf00795.g21825

Targets with a motif in a conserved element (32):
Scf00021.g2921, Scf01153.g23969, Scf00456.g17985, Scf00160.g11052, Scf00074.g6981, Scf00200.g12325, Scf00023.g3124, Scf00057.g5971, Scf00155.g10813, Scf00618.g20130, Scf00001.g281, Scf00039.g4555, Scf00001.g300, Scf00824.g22037, Scf00384.g16702, Scf00661.g20580, Scf00201.g12357, Scf00126.g9732, Scf00029.g3714, Scf01118.g23796, Scf01032.g23368, Scf00017.g2514, Scf00020.g2833, Scf00057.g5978, Scf00145.g10422,
Scf00012.g1824, Scf00093.g8073, Scf00020.g2834, Scf00781.g21694, Scf00268.g14228, Scf00023.g3125, Scf00187.g11898
